Gluconeogenesis in Gadus morhua

Class: Carbohydrate biosynthesis. Proteins placed by automatic annotation (unreviewed entries).

Member: phosphoenolpyruvate carboxykinase (GTP) (EC 4.1.1.32). Genes: pck1 (A0A8C4ZT35)
  oxaloacetate + GTP = phosphoenolpyruvate + GDP + CO2 [RHEA:10388]
  L-seryl-[protein] + GTP = O-phospho-L-seryl-[protein] + GDP + H(+) [RHEA:64020]
Member: fructose-bisphosphatase (EC 3.1.3.11). Genes: fbp1b (A0A8C4Z721), fbp2 (A0A8C4ZKN9), LOC115545948 (A0A8C5AEX2)
  beta-D-fructose 1,6-bisphosphate + H2O = beta-D-fructose 6-phosphate + phosphate [RHEA:11064]
Member: glucose-6-phosphatase (EC 3.1.3.9). Genes: g6pc1a.2 (A0A8C4Z0C7)
  D-glucose 6-phosphate + H2O = D-glucose + phosphate [RHEA:16689]
Member: triose-phosphate isomerase (EC 5.3.1.1); methylglyoxal synthase (EC 4.2.3.3). Genes: ENSGMOG00000015591.2 (A0A8C4ZM89)
  D-glyceraldehyde 3-phosphate = dihydroxyacetone phosphate [RHEA:18585]
  dihydroxyacetone phosphate = methylglyoxal + phosphate [RHEA:17937]
Member: pyruvate carboxylase (EC 6.4.1.1). Genes: pc (A0A8C4ZIK6)
  hydrogencarbonate + pyruvate + ATP = oxaloacetate + ADP + phosphate + H(+) [RHEA:20844]
Other members. Genes: ENSGMOG00000004056.2 (A0A8C4Z1G3), g6pc3 (A0A8C4ZJW2), pc (A0A8C5CD00)
